Murein Biosynthesis in Mesonia mobilis DSM 19841
Subsystem of EMBL GEMs Mesonia mobilis DSM 19841, a genome-scale metabolic model of Mesonia mobilis DSM 19841. It holds 9 reactions and 6 genes.
The model file names no subsystems; reactions are grouped by the subsystem or pathway that their identifiers have in BiGG, VMH, KEGG or MetaCyc, so a group may be only a fragment of its pathway.

1. Murein D,D-carboxypeptidase (murein5p3p) (periplasm) (MDDCP5pp), EC 3.4.16.4
   H2O + Two linked disacharide pentapeptide and tripeptide murein units (uncrosslinked, middle of chain) => D-Alanine + Two linked disacharide tetrapeptide and tripeptide murein units (uncrosslinked, middle of chain)  (periplasm)

2. Murein polymerizing transglycosylase (MPTG)
   2 Undecaprenyl-diphospho-N-acetylmuramoyl-(N-acetylglucosamine)-L-ala-D-glu-meso-2,6-diaminopimeloyl-D-ala-D-ala [cytosol] => 2 H+ [cytosol] + 2 Undecaprenyl diphosphate [cytosol] + Two linked disacharide pentapeptide murein units (uncrosslinked, middle of chain) [periplasm]
   Genes: IE046_RS04855 [WP_027883885_1] or IE046_RS07545 [WP_027884338_1] or mtgA [WP_027885731_1] or IE046_RS00220 [WP_036243435_1] or pbpC [WP_036243566_1]

3. Murein crosslinking transpeptidase 1A:(A2pm->D-ala) (periplasm) (MCTP1App)
   Two linked disacharide pentapeptide murein units (uncrosslinked, middle of chain) => D-Alanine + Two disacharide linked murein units, pentapeptide crosslinked tetrapeptide (A2pm->D-ala) (middle of chain)  (periplasm)
   Genes: IE046_RS04855 [WP_027883885_1] or mrdA [WP_027886113_1]

4. Murein D,D-carboxypeptidase (murein5px4p) (periplasm) (MDDCP1pp), EC 3.4.16.4
   H2O + Two disacharide linked murein units, pentapeptide crosslinked tetrapeptide (A2pm->D-ala) (middle of chain) => D-Alanine + Two disacharide linked murein units, tetrapeptide corsslinked tetrapeptide (A2pm->D-ala) (middle of chain)  (periplasm)

5. Murein crosslinking transpeptidase 1B:(A2pm->A2pm) (periplasm) (MCTP1Bpp)
   Two linked disacharide pentapeptide murein units (uncrosslinked, middle of chain) => D-Alanyl-D-alanine + Two disacharide linked murein units, pentapeptide corsslinked tripeptide (A2pm->A2pm) (middle of chain)  (periplasm)
   Genes: IE046_RS04855 [WP_027883885_1] or mrdA [WP_027886113_1]

6. Murein L,D-carboxypeptidase (murein5px3p) (periplasm) (MLDCP3App), EC 3.4.17.13
   H2O + Two disacharide linked murein units, pentapeptide corsslinked tripeptide (A2pm->A2pm) (middle of chain) => D-Alanyl-D-alanine + Two disacharide linked murein units, tripeptide crosslinked tripeptide (A2pm->A2pm) (middle of chain)  (periplasm)

7. Murein polymerizing transglycosylase 2 (three linked units) (MPTG2)
   Undecaprenyl-diphospho-N-acetylmuramoyl-(N-acetylglucosamine)-L-ala-D-glu-meso-2,6-diaminopimeloyl-D-ala-D-ala [cytosol] + Two linked disacharide pentapeptide murein units (uncrosslinked, middle of chain) [periplasm] => H+ [cytosol] + Undecaprenyl diphosphate [cytosol] + Three linked disacharide pentapeptide murein units (uncrosslinked, middle of chain) [periplasm]
   Genes: IE046_RS04855 [WP_027883885_1] or mtgA [WP_027885731_1] or pbpC [WP_036243566_1]

8. Murein crosslinking transpeptidase 1A:(A2pm->D-ala) (periplasm) (MCTP2App)
   Three linked disacharide pentapeptide murein units (uncrosslinked, middle of chain) => 2 D-Alanine + Three disacharide linked murein units (pentapeptide crosslinked tetrapeptide (A2pm->D-ala) tetrapeptide corsslinked tetrapeptide (A2pm->D-ala)) (middle of chain)  (periplasm)
   Genes: IE046_RS04855 [WP_027883885_1] or mrdA [WP_027886113_1]

9. Murein D,D-carboxypeptidase (murein5px4px4p) (periplasm) (MDDCP2pp), EC 3.4.16.4
   H2O + Three disacharide linked murein units (pentapeptide crosslinked tetrapeptide (A2pm->D-ala) tetrapeptide corsslinked tetrapeptide (A2pm->D-ala)) (middle of chain) => D-Alanine + Three disacharide linked murein units (tetrapeptide crosslinked tetrapeptide (A2pm->D-ala) & tetrapeptide corsslinked tetrapeptide (A2pm->D-ala)) (middle of chain)  (periplasm)